EMBL GEMs Thermus arciformis CGMCC 1 6992: Glycine and Serine Metabolism
Organism: Thermus arciformis CGMCC 1 6992
9 reactions and 10 genes.
The model file names no subsystems; reactions are grouped by the subsystem or pathway that their identifiers have in BiGG, VMH, KEGG or MetaCyc, so a group may be only a fragment of its pathway.

1. Alanine glyoxylate aminotransferase  irreversible, EC 2.6.1.44
   L-Alanine + Glyoxylate <=> Glycine + Pyruvate  (cytosol)
   Genes: WP_093007264.1

2. Glycine hydroxymethyltransferase, reversible, EC 2.1.2.1
   L-Serine + 5,6,7,8-Tetrahydrofolate <=> Glycine + H2O + 5,10-Methylenetetrahydrofolate  (cytosol)
   Genes: WP_093004727.1

3. Glycine C-acetyltransferase, EC 2.3.1.37
   Acetyl-CoA + Glycine <=> L-2-Amino-3-oxobutanoate + CoA  (cytosol)
   Genes: WP_093007554.1

4. Glycerate kinase, EC 2.7.1.31
   ATP + (R)-Glycerate => D-Glycerate 2-phosphate + ADP + H+  (cytosol)
   Genes: WP_093006853.1

5. Phosphoglycerate dehydrogenase, EC 1.1.1.95
   3-Phospho-D-glycerate + NAD+ => 3-Phosphohydroxypyruvate + H+ + NADH  (cytosol)
   Genes: WP_093006729.1

6. Phosphoserine transaminase, EC 2.6.1.52
   3-Phosphohydroxypyruvate + L-Glutamate => 2-Oxoglutarate + O-Phospho-L-serine  (cytosol)

7. Phosphoserine phosphatase (L-serine), EC 3.1.3.3
   H2O + O-Phospho-L-serine => Phosphate + L-Serine  (cytosol)
   Genes: WP_093005403.1

8. L-serine deaminase, EC 4.3.1.19
   L-Serine => Ammonium + Pyruvate  (cytosol)
   Genes: WP_093008431.1 or (WP_093005666.1 and WP_093007400.1)

9. L-threonine dehydrogenase, EC 1.1.1.103
   NAD+ + L-Threonine => L-2-Amino-3-oxobutanoate + H+ + NADH  (cytosol)
   Genes: WP_093005483.1

Genes: WP_093007264.1, WP_093004727.1, WP_093007554.1, WP_093006853.1, WP_093006729.1, WP_093005403.1, WP_093008431.1, WP_093005666.1, WP_093007400.1, WP_093005483.1